L-arabinan degradation in Streptomyces marincola

Class: Glycan metabolism. Proteins placed by automatic annotation (unreviewed entries).

Other members. Genes: CAG99_00995 (A0A1W7CS65)
